major CHO metabolism > synthesis > starch
Eucalyptus grandis, MapMan bin assignment (MapMan 3, Phytozome 201)

Identifier: 2.1.2.1003
Parent bin: major CHO metabolism > synthesis > starch

Genes assigned to this bin (1):
- glucose-1-p
